Lipoprotein biosynthesis (signal peptide cleavage) in Vibrio pectenicida

Class: Protein modification. Proteins placed by automatic annotation (unreviewed entries).

Other members. Genes: lspA (EJA03_13455, A0A427U1K2)
